Pathway: Fatty acid biosynthesis - Shewanella alkalitolerans
KEGG pathway shns00061
Organism: Shewanella alkalitolerans (Prokaryotes > Bacteria > other Gammaproteobacteria > Shewanella)
The steps and any description are KEGG's general ones. This genome's genes are matched to them by orthology.
Class: Metabolism > Lipid metabolism

Fatty acid biosynthesis, elongation (module M00083, complete in this genome)
1) Acetyl-[acyl-carrier protein] + Malonyl-[acyl-carrier protein] => Acetoacetyl-[acp]. Acetyl-[acyl-carrier protein] + Malonyl-[acyl-carrier protein] <=> Acetoacetyl-[acp] + CO2 + Acyl-carrier protein (R04355, EC 2.3.1.179, 2.3.1.41). Catalysed by 3-oxoacyl-[acyl-carrier-protein] synthase I: fabB (K0J45_12405), K0J45_18075; 3-oxoacyl-[acyl-carrier-protein] synthase II: fabF (K0J45_08150), K0J45_18090.
2) Acetoacetyl-[acp] <=> (3R)-3-Hydroxybutanoyl-[acyl-carrier protein]. (3R)-3-Hydroxybutanoyl-[acyl-carrier protein] + NADP+ <=> Acetoacetyl-[acp] + NADPH + H+ (R04533, EC 1.1.1.100). Catalysed by 3-oxoacyl-[acyl-carrier protein] reductase: fabG (K0J45_08140), K0J45_08495, K0J45_18085.
3) (3R)-3-Hydroxybutanoyl-[acyl-carrier protein] <=> But-2-enoyl-[acyl-carrier protein]. (3R)-3-Hydroxybutanoyl-[acyl-carrier protein] <=> But-2-enoyl-[acyl-carrier protein] + H2O (R04428, EC 4.2.1.59). Catalysed by 3-hydroxyacyl-[acyl-carrier protein] dehydratase / trans-2-decenoyl-[acyl-carrier protein] isomerase: fabA (K0J45_09190); 3-hydroxyacyl-[acyl-carrier-protein] dehydratase: fabZ (K0J45_13490).
4) But-2-enoyl-[acyl-carrier protein] <=> Butyryl-[acp]. Butyryl-[acp] + NAD+ <=> But-2-enoyl-[acyl-carrier protein] + NADH + H+ (R04429, EC 1.3.1.9). Catalysed by enoyl-[acyl-carrier protein] reductase / trans-2-enoyl-CoA reductase (NAD+): K0J45_12870.
5) Butyryl-[acp] + Malonyl-[acyl-carrier protein] => 3-Oxohexanoyl-[acp]. Butyryl-[acp] + Malonyl-[acyl-carrier protein] <=> 3-Oxohexanoyl-[acp] + CO2 + Acyl-carrier protein (R04952, EC 2.3.1.179, 2.3.1.41). Catalysed by 3-oxoacyl-[acyl-carrier-protein] synthase I: fabB, K0J45_18075; 3-oxoacyl-[acyl-carrier-protein] synthase II: fabF, K0J45_18090.
6) 3-Oxohexanoyl-[acp] <=> (3R)-3-Hydroxyhexanoyl-[acyl-carrier protein]. (3R)-3-Hydroxyhexanoyl-[acyl-carrier protein] + NADP+ <=> 3-Oxohexanoyl-[acp] + NADPH + H+ (R04953, EC 1.1.1.100). Catalysed by 3-oxoacyl-[acyl-carrier protein] reductase: fabG, K0J45_08495, K0J45_18085.
7) (3R)-3-Hydroxyhexanoyl-[acyl-carrier protein] <=> trans-Hex-2-enoyl-[acp]. (3R)-3-Hydroxyhexanoyl-[acyl-carrier protein] <=> trans-Hex-2-enoyl-[acp] + H2O (R04954, EC 4.2.1.59). Catalysed by 3-hydroxyacyl-[acyl-carrier protein] dehydratase / trans-2-decenoyl-[acyl-carrier protein] isomerase: fabA; 3-hydroxyacyl-[acyl-carrier-protein] dehydratase: fabZ.
8) trans-Hex-2-enoyl-[acp] <=> Hexanoyl-[acp]. Hexanoyl-[acp] + NAD+ <=> trans-Hex-2-enoyl-[acp] + NADH + H+ (R04955, EC 1.3.1.9). Catalysed by enoyl-[acyl-carrier protein] reductase / trans-2-enoyl-CoA reductase (NAD+): K0J45_12870.
9) Hexanoyl-[acp] + Malonyl-[acyl-carrier protein] => 3-Oxooctanoyl-[acp]. Hexanoyl-[acp] + Malonyl-[acyl-carrier protein] <=> 3-Oxooctanoyl-[acp] + CO2 + Acyl-carrier protein (R04957, EC 2.3.1.179, 2.3.1.41). Catalysed by 3-oxoacyl-[acyl-carrier-protein] synthase I: fabB, K0J45_18075; 3-oxoacyl-[acyl-carrier-protein] synthase II: fabF, K0J45_18090.
10) 3-Oxooctanoyl-[acp] <=> (3R)-3-Hydroxyoctanoyl-[acyl-carrier protein]. (3R)-3-Hydroxyoctanoyl-[acyl-carrier protein] + NADP+ <=> 3-Oxooctanoyl-[acp] + NADPH + H+ (R04536, EC 1.1.1.100). Catalysed by 3-oxoacyl-[acyl-carrier protein] reductase: fabG, K0J45_08495, K0J45_18085.
11) (3R)-3-Hydroxyoctanoyl-[acyl-carrier protein] <=> trans-Oct-2-enoyl-[acp]. (3R)-3-Hydroxyoctanoyl-[acyl-carrier protein] <=> trans-Oct-2-enoyl-[acp] + H2O (R04537, EC 4.2.1.59). Catalysed by 3-hydroxyacyl-[acyl-carrier protein] dehydratase / trans-2-decenoyl-[acyl-carrier protein] isomerase: fabA; 3-hydroxyacyl-[acyl-carrier-protein] dehydratase: fabZ.
12) trans-Oct-2-enoyl-[acp] <=> Octanoyl-[acp]. Octanoyl-[acp] + NAD+ <=> trans-Oct-2-enoyl-[acp] + NADH + H+ (R04958, EC 1.3.1.9). Catalysed by enoyl-[acyl-carrier protein] reductase / trans-2-enoyl-CoA reductase (NAD+): K0J45_12870.
13) Octanoyl-[acp] + Malonyl-[acyl-carrier protein] => 3-Oxodecanoyl-[acp]. Octanoyl-[acp] + Malonyl-[acyl-carrier protein] <=> 3-Oxodecanoyl-[acp] + CO2 + Acyl-carrier protein (R04960, EC 2.3.1.179, 2.3.1.41). Catalysed by 3-oxoacyl-[acyl-carrier-protein] synthase I: fabB, K0J45_18075; 3-oxoacyl-[acyl-carrier-protein] synthase II: fabF, K0J45_18090.
14) 3-Oxodecanoyl-[acp] <=> (3R)-3-Hydroxydecanoyl-[acyl-carrier protein]. (3R)-3-Hydroxydecanoyl-[acyl-carrier protein] + NADP+ <=> 3-Oxodecanoyl-[acp] + NADPH (R04534, EC 1.1.1.100). Catalysed by 3-oxoacyl-[acyl-carrier protein] reductase: fabG, K0J45_08495, K0J45_18085.
15) (3R)-3-Hydroxydecanoyl-[acyl-carrier protein] <=> trans-Dec-2-enoyl-[acp]. (3R)-3-Hydroxydecanoyl-[acyl-carrier protein] <=> trans-Dec-2-enoyl-[acp] + H2O (R04535, EC 4.2.1.59). Catalysed by 3-hydroxyacyl-[acyl-carrier protein] dehydratase / trans-2-decenoyl-[acyl-carrier protein] isomerase: fabA; 3-hydroxyacyl-[acyl-carrier-protein] dehydratase: fabZ.
16) trans-Dec-2-enoyl-[acp] <=> Decanoyl-[acp]. Decanoyl-[acp] + NAD+ <=> trans-Dec-2-enoyl-[acp] + NADH + H+ (R04961, EC 1.3.1.9). Catalysed by enoyl-[acyl-carrier protein] reductase / trans-2-enoyl-CoA reductase (NAD+): K0J45_12870.
17) Decanoyl-[acp] + Malonyl-[acyl-carrier protein] => 3-Oxododecanoyl-[acp]. Decanoyl-[acp] + Malonyl-[acyl-carrier protein] <=> 3-Oxododecanoyl-[acp] + CO2 + Acyl-carrier protein (R04963, EC 2.3.1.179, 2.3.1.41). Catalysed by 3-oxoacyl-[acyl-carrier-protein] synthase I: fabB, K0J45_18075; 3-oxoacyl-[acyl-carrier-protein] synthase II: fabF, K0J45_18090.
18) 3-Oxododecanoyl-[acp] <=> (3R)-3-Hydroxydodecanoyl-[acyl-carrier protein]. (3R)-3-Hydroxydodecanoyl-[acyl-carrier protein] + NADP+ <=> 3-Oxododecanoyl-[acp] + NADPH + H+ (R04964, EC 1.1.1.100). Catalysed by 3-oxoacyl-[acyl-carrier protein] reductase: fabG, K0J45_08495, K0J45_18085.
19) (3R)-3-Hydroxydodecanoyl-[acyl-carrier protein] <=> trans-Dodec-2-enoyl-[acp]. (3R)-3-Hydroxydodecanoyl-[acyl-carrier protein] <=> trans-Dodec-2-enoyl-[acp] + H2O (R04965, EC 4.2.1.59). Catalysed by 3-hydroxyacyl-[acyl-carrier protein] dehydratase / trans-2-decenoyl-[acyl-carrier protein] isomerase: fabA; 3-hydroxyacyl-[acyl-carrier-protein] dehydratase: fabZ.
20) trans-Dodec-2-enoyl-[acp] <=> Dodecanoyl-[acyl-carrier protein]. Dodecanoyl-[acyl-carrier protein] + NAD+ <=> trans-Dodec-2-enoyl-[acp] + NADH + H+ (R04724, EC 1.3.1.9). Catalysed by enoyl-[acyl-carrier protein] reductase / trans-2-enoyl-CoA reductase (NAD+): K0J45_12870.
21) Dodecanoyl-[acyl-carrier protein] + Malonyl-[acyl-carrier protein] => 3-Oxotetradecanoyl-[acp]. Dodecanoyl-[acyl-carrier protein] + Malonyl-[acyl-carrier protein] <=> 3-Oxotetradecanoyl-[acp] + CO2 + Acyl-carrier protein (R04726, EC 2.3.1.179, 2.3.1.41). Catalysed by 3-oxoacyl-[acyl-carrier-protein] synthase I: fabB, K0J45_18075; 3-oxoacyl-[acyl-carrier-protein] synthase II: fabF, K0J45_18090.
22) 3-Oxotetradecanoyl-[acp] <=> (3R)-3-Hydroxytetradecanoyl-[acyl-carrier protein]. (3R)-3-Hydroxytetradecanoyl-[acyl-carrier protein] + NADP+ <=> 3-Oxotetradecanoyl-[acp] + NADPH + H+ (R04566, EC 1.1.1.100). Catalysed by 3-oxoacyl-[acyl-carrier protein] reductase: fabG, K0J45_08495, K0J45_18085.
23) (3R)-3-Hydroxytetradecanoyl-[acyl-carrier protein] <=> trans-Tetradec-2-enoyl-[acp]. (3R)-3-Hydroxytetradecanoyl-[acyl-carrier protein] <=> trans-Tetradec-2-enoyl-[acp] + H2O (R04568, EC 4.2.1.59). Catalysed by 3-hydroxyacyl-[acyl-carrier protein] dehydratase / trans-2-decenoyl-[acyl-carrier protein] isomerase: fabA; 3-hydroxyacyl-[acyl-carrier-protein] dehydratase: fabZ.
24) trans-Tetradec-2-enoyl-[acp] <=> Tetradecanoyl-[acp]. Tetradecanoyl-[acp] + NAD+ <=> trans-Tetradec-2-enoyl-[acp] + NADH + H+ (R04966, EC 1.3.1.9). Catalysed by enoyl-[acyl-carrier protein] reductase / trans-2-enoyl-CoA reductase (NAD+): K0J45_12870.
25) Tetradecanoyl-[acp] + Malonyl-[acyl-carrier protein] => 3-Oxohexadecanoyl-[acp]. Tetradecanoyl-[acp] + Malonyl-[acyl-carrier protein] <=> 3-Oxohexadecanoyl-[acp] + CO2 + Acyl-carrier protein (R04968, EC 2.3.1.179, 2.3.1.41). Catalysed by 3-oxoacyl-[acyl-carrier-protein] synthase I: fabB, K0J45_18075; 3-oxoacyl-[acyl-carrier-protein] synthase II: fabF, K0J45_18090.
26) 3-Oxohexadecanoyl-[acp] <=> (3R)-3-Hydroxypalmitoyl-[acyl-carrier protein]. (3R)-3-Hydroxypalmitoyl-[acyl-carrier protein] + NADP+ <=> 3-Oxohexadecanoyl-[acp] + NADPH + H+ (R04543, EC 1.1.1.100). Catalysed by 3-oxoacyl-[acyl-carrier protein] reductase: fabG, K0J45_08495, K0J45_18085.
27) (3R)-3-Hydroxypalmitoyl-[acyl-carrier protein] <=> trans-Hexadec-2-enoyl-[acp]. (3R)-3-Hydroxypalmitoyl-[acyl-carrier protein] <=> trans-Hexadec-2-enoyl-[acp] + H2O (R04544, EC 4.2.1.59). Catalysed by 3-hydroxyacyl-[acyl-carrier protein] dehydratase / trans-2-decenoyl-[acyl-carrier protein] isomerase: fabA; 3-hydroxyacyl-[acyl-carrier-protein] dehydratase: fabZ.
28) trans-Hexadec-2-enoyl-[acp] <=> Hexadecanoyl-[acp]. Hexadecanoyl-[acp] + NAD+ <=> trans-Hexadec-2-enoyl-[acp] + NADH + H+ (R04969, EC 1.3.1.9). Catalysed by enoyl-[acyl-carrier protein] reductase / trans-2-enoyl-CoA reductase (NAD+): K0J45_12870.

Fatty acid biosynthesis, initiation (module M00082, partly present)
1) Acetyl-CoA <=> Malonyl-CoA. ATP + Acetyl-CoA + HCO3- <=> ADP + Orthophosphate + Malonyl-CoA (R00742, EC 6.4.1.2). Catalysed by acetyl-CoA carboxylase, biotin carboxylase subunit: accC (K0J45_17230); acetyl-CoA carboxylase biotin carboxyl carrier protein: accB (K0J45_17225).
2) Malonyl-CoA => Malonyl-[acyl-carrier protein]. Malonyl-CoA + Acyl-carrier protein <=> CoA + Malonyl-[acyl-carrier protein] (R01626, EC 2.3.1.39). Catalysed by [acyl-carrier-protein] S-malonyltransferase: fabD (K0J45_08135).
3) From the substrate of step 1: Acetyl-CoA => Acetyl-[acyl-carrier protein]. Reaction R01624. No gene is listed for this step.
4) Acetyl-[acyl-carrier protein] + Malonyl-[acyl-carrier protein] => Acetoacetyl-[acp]. Reaction R04355 (fabB, K0J45_18075, fabF, K0J45_18090), as in step 1 of module M00083.
- Alternative to steps 3-4: Acetyl-CoA + Malonyl-[acyl-carrier protein] => Acetoacetyl-[acp]. Acetyl-CoA + Malonyl-[acyl-carrier protein] <=> Acetoacetyl-[acp] + CoA + CO2 (R10707, EC 2.3.1.180). Catalysed by 3-oxoacyl-[acyl-carrier-protein] synthase III: K0J45_06930, K0J45_08130, K0J45_12185.

Further reactions
- Hexadecanoic acid => Palmitoyl-CoA. ATP + Hexadecanoic acid + CoA <=> AMP + Palmitoyl-CoA + Diphosphate (R01280, EC 6.2.1.3). Catalysed by long-chain-fatty-acid---CoA ligase: fadD (K0J45_11200), K0J45_13420, K0J45_14705, K0J45_15840, K0J45_19345.
- Acyl-[acyl-carrier protein] + Malonyl-[acyl-carrier protein] => 3-Oxoacyl-[acyl-carrier protein]. Acyl-[acyl-carrier protein] + Malonyl-[acyl-carrier protein] <=> 3-Oxoacyl-[acyl-carrier protein] + CO2 + Acyl-carrier protein (R02768, EC 2.3.1.179, 2.3.1.41). Catalysed by 3-oxoacyl-[acyl-carrier-protein] synthase I: fabB, K0J45_18075; 3-oxoacyl-[acyl-carrier-protein] synthase II: fabF, K0J45_18090.
- 3-Oxoacyl-[acyl-carrier protein] <=> (3R)-3-Hydroxyacyl-[acyl-carrier protein]. (3R)-3-Hydroxyacyl-[acyl-carrier protein] + NADP+ <=> 3-Oxoacyl-[acyl-carrier protein] + NADPH + H+ (R02767, EC 1.1.1.100). Catalysed by 3-oxoacyl-[acyl-carrier protein] reductase: fabG, K0J45_08495, K0J45_18085.
- (3R)-3-Hydroxyacyl-[acyl-carrier protein] <=> trans-2,3-Dehydroacyl-[acyl-carrier protein]. (3R)-3-Hydroxyacyl-[acyl-carrier protein] <=> trans-2,3-Dehydroacyl-[acyl-carrier protein] + H2O (R10208, EC 4.2.1.59). Catalysed by 3-hydroxyacyl-[acyl-carrier protein] dehydratase / trans-2-decenoyl-[acyl-carrier protein] isomerase: fabA; 3-hydroxyacyl-[acyl-carrier-protein] dehydratase: fabZ.
- trans-2,3-Dehydroacyl-[acyl-carrier protein] <=> Acyl-[acyl-carrier protein]. Acyl-[acyl-carrier protein] + NAD+ <=> trans-2,3-Dehydroacyl-[acyl-carrier protein] + NADH + H+ (R01403, EC 1.3.1.9). Catalysed by enoyl-[acyl-carrier protein] reductase / trans-2-enoyl-CoA reductase (NAD+): K0J45_12870.
- Hexadecanoyl-[acp] + Malonyl-[acyl-carrier protein] => 3-Oxostearoyl-[acp]. Hexadecanoyl-[acp] + Malonyl-[acyl-carrier protein] <=> 3-Oxostearoyl-[acp] + Acyl-carrier protein + CO2 (R07762, EC 2.3.1.179, 2.3.1.41). Catalysed by 3-oxoacyl-[acyl-carrier-protein] synthase I: fabB, K0J45_18075; 3-oxoacyl-[acyl-carrier-protein] synthase II: fabF, K0J45_18090.
- 3-Oxostearoyl-[acp] <=> (3R)-3-Hydroxyoctadecanoyl-[acyl-carrier protein]. 3-Oxostearoyl-[acp] + NADPH + H+ <=> (3R)-3-Hydroxyoctadecanoyl-[acyl-carrier protein] + NADP+ (R07763, EC 1.1.1.100). Catalysed by 3-oxoacyl-[acyl-carrier protein] reductase: fabG, K0J45_08495, K0J45_18085.
- (3R)-3-Hydroxyoctadecanoyl-[acyl-carrier protein] <=> (2E)-Octadecenoyl-[acp]. (3R)-3-Hydroxyoctadecanoyl-[acyl-carrier protein] <=> (2E)-Octadecenoyl-[acp] + H2O (R07764, EC 2.3.1.-, 4.2.1.-). Catalysed by 3-hydroxyacyl-[acyl-carrier-protein] dehydratase: fabZ.
- trans-Dec-2-enoyl-[acp] <=> cis-Dec-3-enoyl-[acp] (R07639, EC 5.3.3.14). Catalysed by 3-hydroxyacyl-[acyl-carrier protein] dehydratase / trans-2-decenoyl-[acyl-carrier protein] isomerase: fabA.
- Long-chain fatty acid => Long-chain acyl-CoA. ATP + Long-chain fatty acid + CoA <=> AMP + Diphosphate + Long-chain acyl-CoA (R00390, EC 6.2.1.3). Catalysed by long-chain-fatty-acid---CoA ligase: fadD, K0J45_13420, K0J45_14705, K0J45_15840, K0J45_19345.

Other genes on the map
- K0J45_06935: acyl carrier protein [K02078]
- acpP (K0J45_08145): acyl carrier protein [K02078]
- K0J45_18015: acyl carrier protein [K02078]
- K0J45_18020: acyl carrier protein [K02078]

Modules complete in this genome
- beta-Oxidation, acyl-CoA synthesis (M00086)
- Fatty acid biosynthesis, elongation (M00083)
